MapMan bin: Multi-process regulation > calcium-dependent signalling > SnRK2-interacting calcium sensor activities
Species: Physcomitrium patens
Database: MapMan bin assignment (MapMan store resource 542)
Identifier: 27.8.3
Parent bin: Multi-process regulation > calcium-dependent signalling
Child terms with annotated genes: Multi-process regulation > calcium-dependent signalling > SnRK2-interacting calcium sensor activities > SCS-clade calcium sensor (1); Multi-process regulation > calcium-dependent signalling > SnRK2-interacting calcium sensor activities > SCSsister-clade calcium sensor (1); Multi-process regulation > calcium-dependent signalling > SnRK2-interacting calcium sensor activities > SRC1-clade calcium sensor (1); Multi-process regulation > calcium-dependent signalling > SnRK2-interacting calcium sensor activities > SRC2-clade calcium sensor (1)

Multi-process regulation > calcium-dependent signalling > SnRK2-interacting calcium sensor activities > SCS-clade calcium sensor (1):
pp3c5_21520v3.1

Multi-process regulation > calcium-dependent signalling > SnRK2-interacting calcium sensor activities > SCSsister-clade calcium sensor (1):
pp3c20_9750v3.1

Multi-process regulation > calcium-dependent signalling > SnRK2-interacting calcium sensor activities > SRC1-clade calcium sensor (1):
pp3c27_7790v3.1

Multi-process regulation > calcium-dependent signalling > SnRK2-interacting calcium sensor activities > SRC2-clade calcium sensor (1):
pp3c27_7790v3.1
